Entner-Doudoroff pathway in Microterricola viridarii ERGS5 02

Genome GCF_001542775.1 (Actinomycetota); 1 of 1 orthologous groups present.

- Eda, 2-keto-3-deoxy-6-phosphogluconate aldolase (COG0800; EC 4.1.2.14): AWU67_RS16290 (WP_067231525.1, 202 aa)
